7-cyano-7-deazaguanine biosynthesis in Polaribacter aestuariivivens

Class: Purine metabolism. Proteins placed by automatic annotation (unreviewed entries).

Member: 6-carboxytetrahydropterin synthase (EC 4.1.2.50). Genes: FDT66_07705 (A0A5S3NAK3), FDT66_03350 (A0A5S3NDA7)
  7,8-dihydroneopterin 3'-triphosphate + H2O = 6-carboxy-5,6,7,8-tetrahydropterin + triphosphate + acetaldehyde + 2 H(+) [RHEA:27966]
Member: 7-carboxy-7-deazaguanine synthase (EC 4.3.99.3). Genes: queE (FDT66_12440, A0A5S3N0I6)
  6-carboxy-5,6,7,8-tetrahydropterin + H(+) = 7-carboxy-7-carbaguanine + NH4(+) [RHEA:27974]
